Vesicle trafficking > post-Golgi trafficking > vacuolar protein sorting > storage vacuole sorting receptor (RMR)
Marchantia polymorpha, MapMan bin assignment (PLAZA 5.0)

Identifier: 22.3.3.2
Parent bin: Vesicle trafficking > post-Golgi trafficking > vacuolar protein sorting

Genes assigned to this bin (2):
- Mapoly0055s0017
- Mapoly0150s0014
